Gluconeogenesis in Ezakiella coagulans

Class: Carbohydrate biosynthesis. Proteins placed by automatic annotation (unreviewed entries).

Member: triose-phosphate isomerase (EC 5.3.1.1). Genes: tpiA (C7381_1076, A0A2U1E240)
  D-glyceraldehyde 3-phosphate = dihydroxyacetone phosphate [RHEA:18585]
Member: L-serine ammonia-lyase (EC 4.3.1.17). Genes: C7381_10723 (A0A2U1E246)
  L-serine = pyruvate + NH4(+) [RHEA:19169]
